Fatty acid beta-oxidation in alpha proteobacterium IMCC14465

Class: Lipid metabolism. Proteins placed by automatic annotation (unreviewed entries).

Other members. Genes: IMCC14465_16740 (J9DY29)
